# A6IQR4
Organism: Rattus norvegicus (translated from human by orthology)
Evidence: text mining, prediction, high-throughput screens or automatic expansion of pathway diagrams; not curated as such by hand
Identifier: A6IQR4

Text-mined or predicted regulation:
- Transcription factors without a cited paper, each regulates transcription of A6IQR4: A0A8I5ZMQ8, E2f4, Esr1, Foxa1, Gata3, Spi1, Tfap2c [PAZAR, DoRothEA confidence D]; Kmt2a [ReMap, DoRothEA confidence D]